A KEGG organism pathway
Organism: Loxodonta africana (African savanna elephant) (Eukaryotes > Animals > Mammals > Proboscidea)
Genes are placed on KEGG's reference pathway by orthology. The organism may not use every step.

Interactions and regulation (reference wiring, genes placed by orthology):
  Key: -> activation, -| inhibition, => induced expression, =| repressed expression, --- binding, -+- dissociation, ..> indirect effect, -/- lost interaction, ... state change.
  1-Acyl-sn-glycerol 3-phosphate -> LPAR1 group (LPAR1, LPAR2, LPAR4, LPAR5)
  LPAR1 group -> GNA12/GNA13
  GNA12/GNA13 -> ARHGEF1/ARHGEF12
  ARHGEF1/ARHGEF12 -> RHOA
  RHOA -> ROCK1/ROCK2; DIAPH1/DIAPH2
  RHOA -| RAC1/RAC2
  RAC1/RAC2 -> IQGAP1/IQGAP3/IQGAP2; BAIAP2; PAK2 group (PAK2, PAK3, PAK4, PAK5, PAK6, 100668003 [PAK1])
  RAC1/RAC2 -| the complex of ABI2 + NCKAP1L/NCKAP1 + CYFIP1/CYFIP2
  PAK2 group phosphorylates ARHGEF6/ARHGEF7 and LIMK1/LIMK2
  PAK2 group -| MYLK4/MYLK2/MYLK (phosphorylation)
  ARHGEF6/ARHGEF7 -> GIT1; RAC1/RAC2
  ARHGEF6/ARHGEF7 -| ARHGEF1/ARHGEF12
  GIT1 -| PXN
  MYLK4/MYLK2/MYLK phosphorylates MYL5 group (MYL5, MYL7, MYL9, MYL10, 100660456 [MYL12], 100660948 [MYL12])
  LIMK1/LIMK2 -| CFL2/CFL1 (phosphorylation)
  the complex of ABI2 + NCKAP1L/NCKAP1 + CYFIP1/CYFIP2 -| the complex of WASF1 + BRK1
  the complex of WASF1 + BRK1 -> ACTR2 group (ACTR2, ACTR3, ACTR3B, ARPC1B, ARPC1A, ARPC2, ARPC3, ARPC5L, ARPC5)
  BAIAP2 -> WASF2
  WASF2 -> ACTR2 group
  ROCK1/ROCK2 -> MYL5 group
  ROCK1/ROCK2 phosphorylates SLC9A1, PIP5K1A group (PIP5K1A, PIP5K1C, PIP5K1B, PIP4K2A, PIP4K2B, PIP4K2C, PIKFYVE) and LIMK1/LIMK2
  ROCK1/ROCK2 -| PPP1CB group (PPP1CB, PPP1CA, PPP1CC, PPP1R12A, PPP1R12B, PPP1R12C) (phosphorylation)
  PIP5K1A group is linked to VCL and ACTN1/ACTN4 via 1-Phosphatidyl-D-myo-inositol 4,5-bisphosphate/1-Phosphatidyl-1D-myo-inositol 3,4-bisphosphate
  SLC9A1 -> EZR/RDX/MSN
  PPP1CB group -| MYL5 group (dephosphorylation)
  DIAPH1/DIAPH2 -> PFN4 group (PFN4, PFN3, PFN1, PFN2, 104846137 [PFN])
  CXCL12 -> CXCR4
  CXCR4 -> GNA12/GNA13
  F2 -> F2R
  F2R -> GNA12/GNA13
  INS -> INSRR group (INSRR, EGFR, FGFR1, FGFR2, FGFR3, FGFR4, PDGFRA, PDGFRB)
  INSRR group -> SOS1/SOS2
  SOS1/SOS2 -> KRAS group (KRAS, NRAS, RRAS, RRAS2, MRAS)
  KRAS group -> ARAF group (ARAF, BRAF, RAF1, MOS); PIK3CA group (PIK3CA, PIK3CB, PIK3CD, PIK3R1, PIK3R2, PIK3R3); ARHGEF6
  ARAF group phosphorylates MAP2K1/MAP2K2
  MAP2K1/MAP2K2 phosphorylates MAPK3/MAPK1
  MAPK3/MAPK1 -| ROCK1/ROCK2 (phosphorylation)
  ARHGEF6 -> RAC1/RAC2
  EGF group (EGF, FGF1, FGF2, FGF10, FGF6, FGF16, FGF17, FGF9, FGF7, FGF4, FGF8, FGF18, FGF5, FGF22, FGF20, FGF21, FGF23, PDGFB, PDGFD, PDGFC) -> INSRR group
  FN1 -> ITGA1 group (ITGA1, ITGA2, ITGA2B, ITGA3, ITGA4, ITGA5, ITGA6, ITGA7, ITGA8, ITGA9, ITGA10, ITGA11, ITGAV, ITGAL, ITGAM, ITGAE, ITGB1, ITGB2, ITGB3, ITGB4, ITGB5, ITGB6, ITGB7, ITGB8, 100662792 [ITGAM])
  ITGA1 group -> SRC; the complex of CRK/CRKL + BCAR1 + PTK2
  SRC phosphorylates ARHGAP35
  ARHGAP35 -| RHOA
  the complex of CRK/CRKL + BCAR1 + PTK2 -> DOCK1
  DOCK1 -> RAC1/RAC2
  Acetylcholine -> BDKRB1 group (BDKRB1, BDKRB2, CHRM1, CHRM2, CHRM3, CHRM4, CHRM5)
  BDKRB1 group -> GNG14/GNG12
  GNG14/GNG12 -> FGD1/FGD3; PAK2 group
  FGD1/FGD3 -> CDC42
  CDC42 -> PAK2 group; IQGAP1/IQGAP3/IQGAP2; DIAPH3; WASL/111747983 [WASL]/111751670 [WASL]
  DIAPH3 -> BAIAP2
  BAIAP2 -> ENAH
  WASL/111747983 [WASL]/111751670 [WASL] -> ACTR2 group
  KNG1 -> BDKRB1 group
  C5 group (C5, C6, C7, C8A, C8B, C8G, C9) -> AKT2/AKT3/AKT1
  AKT2/AKT3/AKT1 -> RGCC (phosphorylation)
  RGCC -> RHOA
  VAV3 group (VAV3, VAV1, VAV2, TIAM1) is linked to PIK3CA group via Phosphatidylinositol-3,4,5-trisphosphate
  VAV3 group -> RAC1/RAC2
  APC -> ARHGEF4/SPATA13
  ARHGEF4/SPATA13 -> RAC1/RAC2
  ACTG1/ACTB --- ACTR2 group
  ACTG1/ACTB --- CFL2/CFL1; PFN4 group; TMSB4X/111750095 [TMSB4]
  SSH2/SSH3/SSH1 dephosphorylates CFL2/CFL1
  MYH14 group (MYH14, MYH11, MYH10, MYH9) --- ACTG1/ACTB; MYL5 group
  VCL is linked to PIP5K1A group via 1-Phosphatidyl-D-myo-inositol 4,5-bisphosphate/1-Phosphatidyl-1D-myo-inositol 3,4-bisphosphate
  PIP5K1A group -| SCIN/GSN

Genes:
  LPAR1 (100668056): lysophosphatidic acid receptor 1 isoform X1 [K04289]
  LPAR2 (100674529): lysophosphatidic acid receptor 2 [K04291]
  LPAR4 (100656506): lysophosphatidic acid receptor 4 [K04275]
  LPAR5 (100674432): lysophosphatidic acid receptor 5 [K08390]
  CXCL12 (100670325): stromal cell-derived factor 1 [K10031]
  CXCR4 (100660744): C-X-C chemokine receptor type 4 [K04189]
  F2 (100666651): prothrombin [K01313; EC 3.4.21.5]
  F2R (100668995): proteinase-activated receptor 1 [K03914]
  INS (100661112): insulin [K04526]
  EGF (100670137): LOW QUALITY PROTEIN: pro-epidermal growth factor [K04357]
  FGF1 (100663763): fibroblast growth factor 1 [K18496]
  FGF2 (100657533): fibroblast growth factor 2 [K18497]
  FGF10 (100663120): fibroblast growth factor 10 [K04358]
  FGF6 (100668915): fibroblast growth factor 6 [K04358]
  FGF16 (100658495): LOW QUALITY PROTEIN: fibroblast growth factor 16 [K04358]
  FGF17 (100675766): fibroblast growth factor 17 isoform X1 [K04358]
  FGF9 (100671479): fibroblast growth factor 9 [K04358]
  FGF7 (100672847): fibroblast growth factor 7 [K04358]
  FGF4 (100668860): fibroblast growth factor 4 [K04358]
  FGF8 (100662939): fibroblast growth factor 8 [K04358]
  FGF18 (100656834): LOW QUALITY PROTEIN: fibroblast growth factor 18 [K04358]
  FGF5 (100656129): fibroblast growth factor 5 [K04358]
  FGF22 (100669156): LOW QUALITY PROTEIN: fibroblast growth factor 22 [K04358]
  FGF20 (100656791): fibroblast growth factor 20 [K04358]
  FGF21 (100661893): LOW QUALITY PROTEIN: fibroblast growth factor 21 [K22429]
  FGF23 (100668635): fibroblast growth factor 23 [K22428]
  PDGFB (100663544): platelet-derived growth factor subunit B isoform X2 [K17386]
  PDGFD (100661451): platelet-derived growth factor D [K05450]
  PDGFC (100672750): platelet-derived growth factor C [K05450]
  INSRR (100672734): LOW QUALITY PROTEIN: insulin receptor-related protein [K05086; EC 2.7.10.1]
  EGFR (100659125): epidermal growth factor receptor isoform X1 [K04361; EC 2.7.10.1]
  FGFR1 (100662289): fibroblast growth factor receptor 1 isoform X3 [K04362; EC 2.7.10.1]
  FGFR2 (100664128): fibroblast growth factor receptor 2 isoform X1 [K05093; EC 2.7.10.1]
  FGFR3 (100674054): fibroblast growth factor receptor 3 isoform X1 [K05094; EC 2.7.10.1]
  FGFR4 (100672193): fibroblast growth factor receptor 4 isoform X1 [K05095; EC 2.7.10.1]
  PDGFRA (100670735): platelet-derived growth factor receptor alpha isoform X1 [K04363; EC 2.7.10.1]
  PDGFRB (100671240): platelet-derived growth factor receptor beta isoform X1 [K05089; EC 2.7.10.1]
  FN1 (100667853): fibronectin isoform X8 [K05717]
  ITGA1 (100674420): integrin alpha-1 [K06480]
  ITGA2 (100674705): integrin alpha-2 [K06481]
  ITGA2B (100654429): LOW QUALITY PROTEIN: integrin alpha-IIb [K06476]
  ITGA3 (100671578): LOW QUALITY PROTEIN: integrin alpha-3 [K06482]
  ITGA4 (100674409): integrin alpha-4 [K06483]
  ITGA5 (100676951): integrin alpha-5 [K06484]
  ITGA6 (100661035): integrin alpha-6 isoform X1 [K06485]
  ITGA7 (100665471): LOW QUALITY PROTEIN: integrin alpha-7 [K06583]
  ITGA8 (100674808): integrin alpha-8 [K06584]
  ITGA9 (100660884): LOW QUALITY PROTEIN: integrin alpha-9 [K06585]
  ITGA10 (100667832): LOW QUALITY PROTEIN: integrin alpha-10 [K06586]
  ITGA11 (100670461): integrin alpha-11 isoform X1 [K06587]
  ITGAV (100671252): integrin alpha-V isoform X1 [K06487]
  ITGAL (100658239): integrin alpha-L [K05718]
  100662792: integrin alpha-M-like isoform X1 [K06461]
  ITGAM (100662231): integrin alpha-M-like [K06461]
  ITGAE (100674546): LOW QUALITY PROTEIN: integrin alpha-E [K06524]
  ITGB1 (100664978): integrin beta-1 isoform X1 [K05719]
  ITGB2 (100665256): integrin beta-2 isoform X1 [K06464]
  ITGB3 (100660405): integrin beta-3 isoform X1 [K06493]
  ITGB4 (100671877): LOW QUALITY PROTEIN: integrin beta-4 [K06525]
  ITGB5 (100676335): integrin beta-5 [K06588]
  ITGB6 (100664907): integrin beta-6 isoform X1 [K06589]
  ITGB7 (100661118): integrin beta-7 isoform X1 [K06590]
  ITGB8 (100661984): integrin beta-8 isoform X1 [K06591]
  KNG1 (100655555): kininogen-1 [K03898]
  BDKRB1 (100674513): B1 bradykinin receptor [K03915]
  BDKRB2 (100666730): B2 bradykinin receptor [K03916]
  CHRM1 (100674374): LOW QUALITY PROTEIN: muscarinic acetylcholine receptor M1 [K04129]
  CHRM2 (100666496): muscarinic acetylcholine receptor M2 [K04130]
  CHRM3 (100667215): muscarinic acetylcholine receptor M3 [K04131]
  CHRM4 (100676992): muscarinic acetylcholine receptor M4 [K04132]
  CHRM5 (100656243): muscarinic acetylcholine receptor M5 [K04133]
  C5 (100676780): LOW QUALITY PROTEIN: complement C5 [K03994]
  C6 (100668994): complement component C6 [K03995]
  C7 (100668433): LOW QUALITY PROTEIN: complement component C7 [K03996]
  C8A (100660679): complement component C8 alpha chain [K03997]
  C8B (100670998): complement component C8 beta chain [K03998]
  C8G (104847226): complement component C8 gamma chain [K03999]
  C9 (100667578): complement component C9 [K04000]
  GNA12 (100676444): guanine nucleotide-binding protein subunit alpha-12 [K04346]
  GNA13 (100664965): guanine nucleotide-binding protein subunit alpha-13 [K04639]
  GNG14 (111751488): LOW QUALITY PROTEIN: putative guanine nucleotide-binding protein G(I)/G(S)/G(O) subunit gamma-14 [K04347]
  GNG12 (111750996): guanine nucleotide-binding protein G(I)/G(S)/G(O) subunit gamma-12 [K04347]
  FGD1 (100661485): LOW QUALITY PROTEIN: FYVE, RhoGEF and PH domain-containing protein 1 [K05720]
  FGD3 (100653978): FYVE, RhoGEF and PH domain-containing protein 3 isoform X1 [K05722]
  PTK2 (100668436): LOW QUALITY PROTEIN: focal adhesion kinase 1 [K05725; EC 2.7.10.2]
  BCAR1 (100675124): LOW QUALITY PROTEIN: breast cancer anti-estrogen resistance protein 1 [K05726]
  CRK (100659273): adapter molecule crk isoform X1 [K04438]
  CRKL (100662046): crk-like protein [K04438]
  DOCK1 (100663543): dedicator of cytokinesis protein 1 [K13708]
  SRC (100675475): proto-oncogene tyrosine-protein kinase Src [K05704; EC 2.7.10.2]
  SOS1 (100657379): LOW QUALITY PROTEIN: son of sevenless homolog 1 [K03099]
  SOS2 (100656200): son of sevenless homolog 2 isoform X1 [K03099]
  KRAS (100661512): GTPase KRas isoform X2 [K07827]
  NRAS (100659051): GTPase NRas [K07828]
  RRAS (100656098): ras-related protein R-Ras isoform X3 [K07829]
  RRAS2 (100661156): ras-related protein R-Ras2 isoform X1 [K07830]
  MRAS (100661766): ras-related protein M-Ras isoform X1 [K07831]
  ARHGEF6 (100658524): rho guanine nucleotide exchange factor 6 isoform X1 [K05729]
  PIK3CA (100657948): phosphatidylinositol 4,5-bisphosphate 3-kinase catalytic subunit alpha isoform [K00922; EC 2.7.1.153]
  PIK3CB (100658340): phosphatidylinositol 4,5-bisphosphate 3-kinase catalytic subunit beta isoform isoform X1 [K00922; EC 2.7.1.153]
  PIK3CD (100666266): phosphatidylinositol 4,5-bisphosphate 3-kinase catalytic subunit delta isoform [K00922; EC 2.7.1.153]
  PIK3R1 (100653731): phosphatidylinositol 3-kinase regulatory subunit alpha isoform X1 [K02649]
  PIK3R2 (100665045): phosphatidylinositol 3-kinase regulatory subunit beta [K02649]
  PIK3R3 (100675496): phosphatidylinositol 3-kinase regulatory subunit gamma [K02649]
  VAV3 (100662747): guanine nucleotide exchange factor VAV3 isoform X2 [K05730]
  VAV1 (100673242): LOW QUALITY PROTEIN: proto-oncogene vav [K05730]
  VAV2 (100677422): guanine nucleotide exchange factor VAV2 [K05730]
  TIAM1 (100675466): LOW QUALITY PROTEIN: T-lymphoma invasion and metastasis-inducing protein 1 [K05731]
  ARAF (100671404): serine/threonine-protein kinase A-Raf isoform X3 [K08845; EC 2.7.11.1]
  BRAF (100664119): serine/threonine-protein kinase B-raf [K04365; EC 2.7.11.1]
  RAF1 (100655727): RAF proto-oncogene serine/threonine-protein kinase isoform X1 [K04366; EC 2.7.11.1]
  MOS (100653879): proto-oncogene serine/threonine-protein kinase mos [K04367; EC 2.7.11.1]
  MAP2K1 (100667623): dual specificity mitogen-activated protein kinase kinase 1 [K04368; EC 2.7.12.2]
  MAP2K2 (100657587): dual specificity mitogen-activated protein kinase kinase 2 [K04369; EC 2.7.12.2]
  MAPK3 (100658240): mitogen-activated protein kinase 3 [K04371; EC 2.7.11.24]
  MAPK1 (100665157): mitogen-activated protein kinase 1 [K04371; EC 2.7.11.24]
  AKT2 (100663184): RAC-beta serine/threonine-protein kinase isoform X1 [K04456; EC 2.7.11.1]
  AKT3 (100657536): RAC-gamma serine/threonine-protein kinase isoform X2 [K04456; EC 2.7.11.1]
  AKT1 (100660187): RAC-alpha serine/threonine-protein kinase [K04456; EC 2.7.11.1]
  RGCC (100662957): regulator of cell cycle RGCC isoform X2 [K26108]
  ARHGEF1 (100674589): rho guanine nucleotide exchange factor 1 isoform X2 [K12330]
  ARHGEF12 (100661002): rho guanine nucleotide exchange factor 12 isoform X1 [K07532]
  ARHGAP35 (100667574): rho GTPase-activating protein 35 [K05732]
  RHOA (100677447): transforming protein RhoA [K04513]
  RAC1 (100664204): ras-related C3 botulinum toxin substrate 1 [K04392]
  RAC2 (100670080): ras-related C3 botulinum toxin substrate 2 [K07860]
  CDC42 (100664103): cell division control protein 42 homolog [K04393]
  100668003: LOW QUALITY PROTEIN: serine/threonine-protein kinase PAK 1-like [K04409; EC 2.7.11.1]
  PAK2 (100664379): serine/threonine-protein kinase PAK 2 [K04410; EC 2.7.11.1]
  PAK3 (100668837): serine/threonine-protein kinase PAK 3 [K05733; EC 2.7.11.1]
  PAK4 (100661100): serine/threonine-protein kinase PAK 4 isoform X1 [K05734; EC 2.7.11.1]
  PAK5 (100666744): serine/threonine-protein kinase PAK 5 [K05736; EC 2.7.11.1]
  PAK6 (100660904): serine/threonine-protein kinase PAK 6 isoform X1 [K05735; EC 2.7.11.1]
  ARHGEF7 (100655656): rho guanine nucleotide exchange factor 7 isoform X4 [K13710]
  GIT1 (100663724): ARF GTPase-activating protein GIT1 isoform X2 [K05737]
  ROCK1 (100657418): rho-associated protein kinase 1 isoform X1 [K04514; EC 2.7.11.39]
  ROCK2 (100658857): rho-associated protein kinase 2 isoform X1 [K17388; EC 2.7.11.39]
  MYLK4 (100665634): myosin light chain kinase family member 4 [K00907; EC 2.7.11.18]
  MYLK2 (100656405): LOW QUALITY PROTEIN: myosin light chain kinase 2, skeletal/cardiac muscle [K00907; EC 2.7.11.18]
  MYLK (100677183): myosin light chain kinase, smooth muscle isoform X2 [K00907; EC 2.7.11.18]
  PPP1CB (100660199): serine/threonine-protein phosphatase PP1-beta catalytic subunit [K06269; EC 3.1.3.16]
  PPP1CA (100673814): LOW QUALITY PROTEIN: serine/threonine-protein phosphatase PP1-alpha catalytic subunit [K06269; EC 3.1.3.16]
  PPP1CC (100671604): serine/threonine-protein phosphatase PP1-gamma catalytic subunit [K06269; EC 3.1.3.16]
  PPP1R12A (100673922): protein phosphatase 1 regulatory subunit 12A isoform X2 [K06270]
  PPP1R12B (100675940): protein phosphatase 1 regulatory subunit 12B isoform X3 [K12329]
  PPP1R12C (100669550): LOW QUALITY PROTEIN: protein phosphatase 1 regulatory subunit 12C [K17457]
  MYL5 (100654026): LOW QUALITY PROTEIN: myosin light chain 5 [K12753]
  MYL7 (100657954): myosin regulatory light chain 2, atrial isoform [K12754]
  MYL9 (100672436): myosin regulatory light polypeptide 9 [K12755]
  MYL10 (100670066): LOW QUALITY PROTEIN: myosin regulatory light chain 10 [K12756]
  100660456: myosin regulatory light chain 12B [K12757]
  100660948: myosin regulatory light polypeptide 9 [K12757]
  MYH14 (100655811): myosin-14 isoform X1 [K10352]
  MYH11 (100668402): myosin-11 [K10352]
  MYH10 (100668846): myosin-10 [K10352]
  MYH9 (100671983): LOW QUALITY PROTEIN: myosin-9 [K10352]
  DIAPH1 (100662066): protein diaphanous homolog 1 isoform X1 [K05740]
  DIAPH2 (100661482): protein diaphanous homolog 2 isoform X5 [K05741]
  SLC9A1 (104846349): sodium/hydrogen exchanger 1 [K05742]
  PIP5K1A (100674713): phosphatidylinositol 4-phosphate 5-kinase type-1 alpha isoform X3 [K00889; EC 2.7.1.68]
  PIP5K1C (100655311): phosphatidylinositol 4-phosphate 5-kinase type-1 gamma isoform X5 [K00889; EC 2.7.1.68]
  PIP5K1B (100675521): phosphatidylinositol 4-phosphate 5-kinase type-1 beta [K00889; EC 2.7.1.68]
  PIP4K2A (100668818): phosphatidylinositol 5-phosphate 4-kinase type-2 alpha [K00920; EC 2.7.1.149]
  PIP4K2B (100655090): phosphatidylinositol 5-phosphate 4-kinase type-2 beta [K00920; EC 2.7.1.149]
  PIP4K2C (100655606): phosphatidylinositol 5-phosphate 4-kinase type-2 gamma isoform X1 [K00920; EC 2.7.1.149]
  PIKFYVE (100672120): 1-phosphatidylinositol 3-phosphate 5-kinase isoform X1 [K00921; EC 2.7.1.150]
  LIMK1 (100675310): LOW QUALITY PROTEIN: LIM domain kinase 1 [K05743; EC 2.7.11.1]
  LIMK2 (100656340): LIM domain kinase 2 isoform X1 [K05744; EC 2.7.11.1]
  DIAPH3 (100660202): protein diaphanous homolog 3 [K05745]
  BAIAP2 (100657467): LOW QUALITY PROTEIN: brain-specific angiogenesis inhibitor 1-associated protein 2 [K05627]
  ENAH (100662950): protein enabled homolog isoform X1 [K05746]
  111747983: collagen alpha-1(I) chain-like [K23612]
  WASL (100661328): neural Wiskott-Aldrich syndrome protein [K23612]
  111751670: basic proline-rich protein-like [K23612]
  WASF2 (100675212): wiskott-Aldrich syndrome protein family member 2 [K05748]
  CYFIP1 (100665263): cytoplasmic FMR1-interacting protein 1 [K05749]
  CYFIP2 (100674574): cytoplasmic FMR1-interacting protein 2 isoform X1 [K05749]
  NCKAP1L (100665661): nck-associated protein 1-like isoform X1 [K05750]
  NCKAP1 (100673556): nck-associated protein 1 [K05750]
  ABI2 (100655899): abl interactor 2 isoform X1 [K05751]
  BRK1 (100659243): protein BRICK1 [K05752]
  WASF1 (100654554): wiskott-Aldrich syndrome protein family member 1 isoform X1 [K05753]
  ACTR2 (100668085): actin-related protein 2 [K17260]
  ACTR3 (100677423): actin-related protein 3 [K18584]
  ACTR3B (100674901): actin-related protein 3B [K18584]
  ARPC1B (100660412): LOW QUALITY PROTEIN: actin-related protein 2/3 complex subunit 1B [K05757]
  ARPC1A (100660125): actin-related protein 2/3 complex subunit 1A [K05757]
  ARPC2 (100665290): actin-related protein 2/3 complex subunit 2 isoform X2 [K05758]
  ARPC3 (100654357): actin-related protein 2/3 complex subunit 3 [K05756]
  ARPC5L (100666528): actin-related protein 2/3 complex subunit 5-like protein [K05754]
  ARPC5 (100670140): actin-related protein 2/3 complex subunit 5 [K05754]
  ACTG1 (100670743): actin, cytoplasmic 2 [K05692]
  ACTB (100654618): actin, cytoplasmic 1 [K05692]
  PFN4 (100673676): profilin-4 isoform X2 [K05759]
  PFN3 (100662813): profilin-3 [K05759]
  PFN1 (100654902): profilin-1 [K05759]
  104846137: profilin-1-like [K05759]
  PFN2 (100673113): profilin-2 [K05759]
  PXN (100671127): paxillin isoform X5 [K05760]
  EZR (100662045): ezrin isoform X1 [K08007]
  RDX (100665532): radixin isoform X2 [K05762]
  MSN (100674814): moesin isoform X1 [K05763]
  TMSB4X (100668370): thymosin beta-4 [K05764]
  111750095: thymosin beta-4-like [K05764]
  CFL2 (100663505): cofilin-2 [K05765]
  CFL1 (100653593): cofilin-1 isoform X1 [K05765]
  SSH2 (100671308): protein phosphatase Slingshot homolog 2 isoform X2 [K05766; EC 3.1.3.16, 3.1.3.48]
  SSH3 (100674657): protein phosphatase Slingshot homolog 3 isoform X2 [K05766; EC 3.1.3.16, 3.1.3.48]
  SSH1 (100668008): protein phosphatase Slingshot homolog 1 isoform X1 [K05766; EC 3.1.3.16, 3.1.3.48]
  VCL (100654211): vinculin [K05700]
  IQGAP1 (100660209): ras GTPase-activating-like protein IQGAP1 [K16848]
  IQGAP3 (100665906): ras GTPase-activating-like protein IQGAP3 isoform X1 [K05767]
  IQGAP2 (100668714): ras GTPase-activating-like protein IQGAP2 isoform X2 [K05767]
  SCIN (100668622): adseverin [K05768]
  GSN (100675647): gelsolin isoform X1 [K05768]
  ACTN1 (100661051): alpha-actinin-1 isoform X2 [K05699]
  ACTN4 (100655307): alpha-actinin-4 [K05699]
  APC (100659017): adenomatous polyposis coli protein isoform X2 [K02085]
  ARHGEF4 (100671113): rho guanine nucleotide exchange factor 4 isoform X1 [K05769]
  SPATA13 (100663813): spermatogenesis-associated protein 13 isoform X1 [K05769]

Compounds on the reference map, across all species:
1-Acyl-sn-glycerol 3-phosphate; Acetylcholine; 1-Phosphatidyl-D-myo-inositol 4,5-bisphosphate; Phosphatidylinositol-3,4,5-trisphosphate; 1-Phosphatidyl-1D-myo-inositol 3,4-bisphosphate

The pathway described above: Regulation of actin cytoskeleton - Loxodonta africana (African savanna elephant)
KEGG pathway lav04810
Class: Cellular Processes > Cell motility

Related pathways:
  MAPK signaling pathway; Focal adhesion; Adherens junction
